Organism: Devosia limi DSM 17137. Proteins placed by automatic annotation (unreviewed entries).

Sub-pathway: L-serine from 3-phospho-D-glycerate
Step 1 of 3: phosphoglycerate dehydrogenase (EC 1.1.1.95). Genes: VW29_02250 (A0A0F5LVP6)
  (2R)-3-phosphoglycerate + NAD(+) = 3-phosphooxypyruvate + NADH + H(+) [RHEA:12641]
Step 2 of 3: phosphoserine transaminase (EC 2.6.1.52). Genes: VW29_02245 (A0A0F5LXL7)
  O-phospho-L-serine + 2-oxoglutarate = 3-phosphooxypyruvate + L-glutamate [RHEA:14329]
  4-(phosphooxy)-L-threonine + 2-oxoglutarate = (R)-3-hydroxy-2-oxo-4-phosphooxybutanoate + L-glutamate [RHEA:16573]
Step 3 of 3: phosphoserine phosphatase (EC 3.1.3.3). Genes: VW29_08705 (A0A0F5LTA2)
  O-phospho-D-serine + H2O = D-serine + phosphate [RHEA:24873]
  O-phospho-L-serine + H2O = L-serine + phosphate [RHEA:21208]

Pathway: L-serine biosynthesis (amino-acid biosynthesis) in Devosia limi DSM 17137.
